Organism: Zea mays Ky21
Source: MaizeGDB_E2P2_Ky21 E2P2 pathway table (computationally predicted pathway/genome database)

Reaction steps:
1. sn-glycerol 3-phosphate + an oleoyl-[acp] => a soluble [acyl-carrier protein] + 1-oleoyl-sn-glycerol 3-phosphate (EC 2.3.1.15)
   enzyme: glycerol-3-phosphate 1-O-acyltransferase, encoded by Zm00031ab005550, Zm00031ab025460, Zm00031ab050170, Zm00031ab058770, Zm00031ab065900, Zm00031ab120010, Zm00031ab132120, Zm00031ab141850, Zm00031ab152720, Zm00031ab165070, Zm00031ab179670, Zm00031ab234090, Zm00031ab300850, Zm00031ab336550, Zm00031ab361720, Zm00031ab365520, Zm00031ab373240, Zm00031ab412050
2. 1-oleoyl-sn-glycerol 3-phosphate + a palmitoyl-[acp] => a soluble [acyl-carrier protein] + 1-18:1-2-16:0-phosphatidate (EC 2.3.1.51)
   enzyme: 1-acylglycerol-3-phosphate O-acyltransferase, encoded by Zm00031ab107120, Zm00031ab119330, Zm00031ab156780, Zm00031ab172250, Zm00031ab230030, Zm00031ab303320
3. CTP + 1-18:1-2-16:0-phosphatidate + H+ => CDP-1-18:1(9Z)-2-16:0-glycerol + diphosphate (EC 2.7.7.41)
   enzyme: phosphatidate cytidylyltransferase, encoded by Zm00031ab102080, Zm00031ab158010, Zm00031ab209670, Zm00031ab217180, Zm00031ab240140, Zm00031ab385240
4. CDP-1-18:1(9Z)-2-16:0-glycerol + sn-glycerol 3-phosphate => CMP + H+ + phosphatidylglycerolphosphate (1-oleoyl, 2-palmitoyl) (EC 2.7.8.5)
   enzyme: CDP-diacylglycerol--glycerol-3-phosphate 1-phosphatidyltransferase, encoded by Zm00031ab156350

Genes (31): Zm00031ab005550, Zm00031ab025460, Zm00031ab050170, Zm00031ab058770, Zm00031ab065900, Zm00031ab120010, Zm00031ab132120, Zm00031ab141850, Zm00031ab152720, Zm00031ab165070, Zm00031ab179670, Zm00031ab234090, Zm00031ab300850, Zm00031ab336550, Zm00031ab361720, Zm00031ab365520, Zm00031ab373240, Zm00031ab412050, Zm00031ab107120, Zm00031ab119330, Zm00031ab156780, Zm00031ab172250, Zm00031ab230030, Zm00031ab303320, Zm00031ab102080, Zm00031ab158010, Zm00031ab209670, Zm00031ab217180, Zm00031ab240140, Zm00031ab385240, Zm00031ab156350

This is the pathway CDP-diacylglycerol biosynthesis IV

Identifier: PWYQT-4482
Synonyms: CDP-diacylglycerol biosynthesis (plastidic)
Pathway class: Pathways
Evidence in the reference record: author statement
References: PMID 22303259
